Acetyl-CoA biosynthesis in Paenibacillus rhizosphaerae

Class: Metabolic intermediate biosynthesis. Proteins placed by automatic annotation (unreviewed entries).

Sub-pathway: acetyl-CoA from acetate
Step 1 of 2: acetate kinase (EC 2.7.2.1). Genes: ackA (BK138_16780, A0A1R1ENX9)
  acetate + ATP = acetyl phosphate + ADP [RHEA:11352]
